Thymidylate biosynthesis in Microvirga ossetica V53m

Genome GCF_002741015.1 (Alphaproteobacteria); 4 of 7 orthologous groups present.

- Dcd, dCTP deaminase (COG0717; EC 3.5.4.13): BB934_RS08055 (WP_099509161.1, 363 aa)
  dCTP + H2O + H(+) = dUTP + NH4(+)
- Dut, dUTP pyrophosphatase (dUTPase) (COG0756; EC 3.6.1.23): BB934_RS11560 (WP_099509765.1, 151 aa)
  dUTP + H2O = dUMP + diphosphate + H(+)
- ThyA, Thymidylate synthase (COG0207; EC 2.1.1.45): BB934_RS19505 (WP_099511114.1, 264 aa)
  dUMP + (6R)-5,10-methylene-5,6,7,8-tetrahydrofolate = 7,8-dihydrofolate + dTMP
- Tmk, Thymidylate kinase (COG0125; EC 2.7.4.9): BB934_RS00070 (WP_099507739.1, 224 aa)
  dTMP + ATP = dTDP + ADP
Not found in this genome: NrdD (COG1328), Dut2 (COG4508), ThyX (COG1351)
